CRISPR-Cas system in Steroidobacter denitrificans DSM 18526

Genome GCF_001579945.1 (Gammaproteobacteria); 6 of 46 orthologous groups present.

- Cas3, CRISPR-Cas type I system-associated endonuclease/helicase Cas3 (COG1203): ACG33_RS00095 (WP_066917800.1, 754 aa)
- Cas2, CRISPR/Cas system-associated endoribonuclease Cas2 (COG1343): ACG33_RS00135 (WP_066917808.1, 96 aa)
- Cas4, CRISPR/Cas system-associated exonuclease Cas4, RecB family (COG1468): ACG33_RS00125 (WP_066917806.1, 210 aa)
- Cas1, CRISPR-Cas system-associated integrase Cas1 (COG1518): ACG33_RS00130 (WP_066917807.1, 344 aa)
- Cas7, CRISPR-Cas system type I effector complex subunit Cas7,  RAMP superfamily (COG3649): ACG33_RS00120 (WP_066917805.1, 305 aa)
- Cas8c, CRISPR-Cas system type I-C effector complex large subunit Cas8c (COG5941): ACG33_RS00115 (WP_066917804.1, 583 aa)
Not found in this genome: Csm5 (COG1332), Cmr4 (COG1336), Csm3 (COG1337), Cas10 (COG1353), Cmr1 (COG1367), Csm2 (COG1421), Csx1 (COG1517), Csm4 (COG1567), Cas6 (COG1583), Cmr6 (COG1604), Cas5 (COG1688), Cmr3 (COG1769), Cas7 (COG1857), Cas3 (COG2254), Cmr5 (COG3337), Csa3 (COG3415), Cas9 (COG3513), Csm6 (COG4006), Cas4 (COG4343), Cas6a (COG5551), Cas10d (COG5930), Cas12a (COG5931), Cas3f (COG5932), Cas5f (COG5933), Cas6e (COG5934), Cas6f (COG5935), Cas7f (COG5936), Cas8a4 (COG5937), Cas8b1 (COG5938), Cas8b2 (COG5939), Cas8b3 (COG5940), Cas8e (COG5942), Cas8f (COG5943), Cas8g1 (COG5944), Csb1gr7 (COG5945), Csb5gr5 (COG5946), Csc1gr5 (COG5947), Csc2gr7 (COG5948), Cse2gr11 (COG5949), Csx10gr5 (COG5950)
